A KEGG organism pathway
Organism: Rhodococcus koreensis (Prokaryotes > Bacteria > Actinomycetota > Rhodococcus)
Genes are placed on KEGG's reference pathway by orthology. The organism may not use every step.

Interactions and regulation (reference wiring, genes placed by orthology):
JWS14_31215 [iscS]/JWS14_35075 [iscS] activates JWS14_03935 [TST] group (JWS14_03935 [TST], JWS14_17565 [TST], JWS14_26860 [TST], JWS14_29645 [TST], JWS14_34200 [TST]).
JWS14_07395 [moaD] group (JWS14_07395 [moaD], JWS14_12530 [moaD], JWS14_34900 [moaD], JWS14_44760 [moaD]) binds moeZ.
JWS14_07395 [moaD] group activates JWS14_34880 [MOCS2B]/JWS14_44770 [MOCS2B].
JWS14_31215 [iscS]/JWS14_35075 [iscS] activates moeZ.

Genes:
JWS14_31215: aminotransferase class V-fold PLP-dependent enzyme [K04487; EC 2.8.1.7]
JWS14_35075: cysteine desulfurase [K04487; EC 2.8.1.7]
JWS14_03935: sulfurtransferase [K01011; EC 2.8.1.1, 2.8.1.2]
JWS14_17565: DUF4395 family protein [K01011; EC 2.8.1.1, 2.8.1.2]
JWS14_26860: sulfurtransferase [K01011; EC 2.8.1.1, 2.8.1.2]
JWS14_29645: sulfurtransferase [K01011; EC 2.8.1.1, 2.8.1.2]
JWS14_34200: sulfurtransferase [K01011; EC 2.8.1.1, 2.8.1.2]
mnmA (JWS14_35080): tRNA 2-thiouridine(34) synthase MnmA [K00566; EC 2.8.1.13]
JWS14_34880: molybdenum cofactor biosynthesis protein MoaE [K03635; EC 2.8.1.12]
JWS14_44770: molybdenum cofactor biosynthesis protein MoaE [K03635; EC 2.8.1.12]
moaA (JWS14_16670): GTP 3',8-cyclase MoaA [K03639; EC 4.1.99.22]
moaA (JWS14_34895): GTP 3',8-cyclase MoaA [K03639; EC 4.1.99.22]
moaA (JWS14_44765): GTP 3',8-cyclase MoaA [K03639; EC 4.1.99.22]
JWS14_07395: MoaD/ThiS family protein [K03636]
JWS14_12530: MoaD/ThiS family protein [K03636]
JWS14_34900: MoaD/ThiS family protein [K03636]
JWS14_44760: MoaD/ThiS family protein [K03636]
moeZ (JWS14_34570): adenylyltransferase/sulfurtransferase MoeZ [K21147; EC 2.7.7.80, 2.7.7.-, 2.8.1.11, 2.8.1.-]
JWS14_34885: bifunctional molybdenum cofactor biosynthesis protein MoaC/MoaB [K03637; EC 4.6.1.17]
thiS (JWS14_11435): sulfur carrier protein ThiS [K03154]
JWS14_07380: cysteine synthase [K21148; EC 2.5.1.113]
JWS14_07390: cysteine synthase [K21148; EC 2.5.1.113]
JWS14_07400: M67 family metallopeptidase [K21140; EC 3.13.1.6]

This pathway is Sulfur relay system - Rhodococcus koreensis.
KEGG pathway rko04122
Class: Genetic Information Processing > Folding, sorting and degradation
